Zebrafish-GEM: Beta oxidation of even-chain fatty acids (mitochondrial)
Organism: Danio rerio
57 reactions and 16 genes.

1. medium-chain acyl-CoA dehydrogenase (docosanoyl-CoA) (MAR03107), EC 1.3.8.7, 1.3.8.8, 1.3.8.9, 1.3.99.-
   docosanoyl-CoA + FAD → (2E)-docosenoyl-CoA + FADH2  (mitochondria)
   Genes: acadvl or acadl or acad9 or acad11
   Evidence: PMID 21237683

2. hydroxyacyl-CoA dehydrogenase trifunctional multienzyme complex ((2E)-docosenoyl-CoA) (MAR03108), EC 4.2.1.17
   (2E)-docosenoyl-CoA + H2O → 3-hydroxydocosanoyl-CoA  (mitochondria)
   Genes: hadhaa or hadhab

3. 3-hydroxyacyl-CoA dehydrogenase (3-hydroxydocosanoyl-CoA) (MAR03109), EC 1.1.1.35, 1.1.1.211
   3-hydroxydocosanoyl-CoA + NAD+ → 3-oxodocosanoyl-CoA + H+ + NADH  (mitochondria)
   Genes: hsd17b10 and (hadhaa or hadhab) and hadh

4. acetyl-CoA C-acyltransferase (3-oxodocosanoyl-CoA) (MAR03110), EC 2.3.1.16, 1.1.1.211
   3-oxodocosanoyl-CoA + CoA → acetyl-CoA + eicosanoyl-CoA  (mitochondria)
   Genes: (hadhaa or hadhab) and hadhb and acaa2

5. medium-chain acyl-CoA dehydrogenase (eicosanoyl-CoA) (MAR03111), EC 1.3.8.7, 1.3.8.8, 1.3.8.9, 1.3.99.-
   eicosanoyl-CoA + FAD → (2E)-eicosenoyl-CoA + FADH2  (mitochondria)
   Genes: acadvl or acadl or acad9 or acad11
   Evidence: PMID 21237683

6. hydroxyacyl-CoA dehydrogenase trifunctional multienzyme complex ((2E)-eicosenoyl-CoA) (MAR03112), EC 4.2.1.17
   (2E)-eicosenoyl-CoA + H2O → 3-hydroxyeicosanoyl-CoA  (mitochondria)
   Genes: hadhaa or hadhab

7. 3-hydroxyacyl-CoA dehydrogenase (3-hydroxyeicosanoyl-CoA) (MAR03113), EC 1.1.1.35, 1.1.1.211
   3-hydroxyeicosanoyl-CoA + NAD+ → 3-oxoeicosanoyl-CoA + H+ + NADH  (mitochondria)
   Genes: hsd17b10 and (hadhaa or hadhab) and hadh

8. acetyl-CoA C-acyltransferase (3-oxoeicosanoyl-CoA) (MAR03114), EC 2.3.1.16, 1.1.1.211
   3-oxoeicosanoyl-CoA + CoA → acetyl-CoA + stearoyl-CoA  (mitochondria)
   Genes: (hadhaa or hadhab) and hadhb and acaa2

9. medium-chain acyl-CoA dehydrogenase (stearoyl-CoA) (MAR03115), EC 1.3.8.7, 1.3.8.8, 1.3.8.9, 1.3.99.-
   FAD + stearoyl-CoA → (2E)-octadecenoyl-CoA + FADH2  (mitochondria)
   Genes: acadvl or acadl or acadm or acad9
   Evidence: PMID 20490924

10. hydroxyacyl-CoA dehydrogenase trifunctional multienzyme complex ((2E)-octadecenoyl-CoA) (MAR03116), EC 4.2.1.17
   (2E)-octadecenoyl-CoA + H2O → 3-hydroxyoctadecanoyl-CoA  (mitochondria)
   Genes: hadhaa or hadhab
   Evidence: PMID 20490924

11. 3-hydroxyacyl-CoA dehydrogenase (3-hydroxyoctadecanoyl-CoA) (MAR03117), EC 1.1.1.35, 1.1.1.211
   3-hydroxyoctadecanoyl-CoA + NAD+ → 3-oxooctadecanoyl-CoA + H+ + NADH  (mitochondria)
   Genes: hsd17b10 and (hadhaa or hadhab) and hadh
   Evidence: PMID 20490924

12. acetyl-CoA C-acyltransferase (3-oxooctadecanoyl-CoA) (MAR03118), EC 2.3.1.16, 1.1.1.211
   3-oxooctadecanoyl-CoA + CoA → acetyl-CoA + palmitoyl-CoA  (mitochondria)
   Genes: (hadhaa or hadhab) and hadhb and acaa2
   Evidence: PMID 20490924

13. palmitoyl-CoA:electron-transfer flavoprotein 2,3-oxidoreductase (MAR03121), EC 1.3.8.7, 1.3.8.8, 1.3.8.9, 1.3.99.-
   FAD + palmitoyl-CoA → (2E)-hexadecenoyl-CoA + FADH2  (mitochondria)
   Genes: acadvl or acadl or acadm or acad9
   Evidence: PMID 13295225, 1540149, 17603022, 1774065, 3597357, 6240978, 7876265

14. (S)-3-Hydroxyhexadecanoyl-CoA hydro-lyase (MAR03122), EC 4.2.1.17
   (2E)-hexadecenoyl-CoA + H2O → (S)-3-hydroxyhexadecanoyl-CoA  (mitochondria)
   Genes: hadhaa or hadhab
   Evidence: PMID 8012501, 8188243, 1550553

15. (S)-3-Hydroxyhexadecanoyl-CoA:NAD+ oxidoreductase (MAR03123), EC 1.1.1.35, 1.1.1.211
   (S)-3-hydroxyhexadecanoyl-CoA + NAD+ → 3-oxopalmitoyl-CoA + H+ + NADH  (mitochondria)
   Genes: hsd17b10 and (hadhaa or hadhab) and hadh
   Evidence: PMID 10231530, 10329704, 1550553, 1651711, 7150615, 8188243, 8687463, 9553139

16. myristoyl-CoA:acetylCoA C-myristoyltransferase (MAR03125), EC 2.3.1.16, 1.1.1.211
   3-oxopalmitoyl-CoA + CoA → acetyl-CoA + myristoyl-CoA  (mitochondria)
   Genes: (hadhaa or hadhab) and hadhb and acaa2
   Evidence: PMID 10706581, 1121274, 1679347, 3194209, 6378901, 8241273

17. tetradecanoyl-CoA:electron-transfer flavoprotein 2,3-oxidoreductase (MAR03128), EC 1.3.8.7, 1.3.8.8, 1.3.8.9, 1.3.99.-, 1.3.3.6
   FAD + myristoyl-CoA → (2E)-tetradecenoyl-CoA + FADH2  (mitochondria)
   Genes: acadvl or acox3 or acadl or acadm or acox1 or acad9
   Evidence: PMID 13295225, 1540149, 17603022, 1774065, 3597357, 6240978, 7876265

18. (S)-3-Hydroxytetradecanoyl-CoA hydro-lyase (MAR03129), EC 4.2.1.17
   (2E)-tetradecenoyl-CoA + H2O → (S)-3-hydroxytetradecanoyl-CoA  (mitochondria)
   Genes: hadhaa or hadhab
   Evidence: PMID 8012501, 8188243, 1550553

19. (S)-3-Hydroxytetradecanoyl-CoA:NAD+ oxidoreductase (MAR03130), EC 1.1.1.35, 1.1.1.211
   (S)-3-hydroxytetradecanoyl-CoA + NAD+ → 3-oxotetradecanoyl-CoA + H+ + NADH  (mitochondria)
   Genes: hsd17b10 and (hadhaa or hadhab) and hadh
   Evidence: PMID 10231530, 10329704, 1550553, 1651711, 7150615, 8188243, 8687463, 9553139

20. Lauroyl-CoA:acetyl-CoA C-acyltransferase (MAR03132), EC 2.3.1.16, 1.1.1.211
   3-oxotetradecanoyl-CoA + CoA → acetyl-CoA + lauroyl-CoA  (mitochondria)
   Genes: (hadhaa or hadhab) and hadhb and acaa2
   Evidence: PMID 1121274, 1679347, 3194209, 6378901, 8241273, 1550553

21. lauroyl-CoA:electron-transfer flavoprotein 2,3-oxidoreductase (MAR03135), EC 1.3.8.7, 1.3.8.8, 1.3.8.9, 1.3.99.-, 1.3.3.6
   FAD + lauroyl-CoA → (2E)-dodecenoyl-CoA + FADH2  (mitochondria)
   Genes: acadvl or acadl or acadm or acad9
   Evidence: PMID 13295225, 1540149, 17603022, 1774065, 3597357, 6240978, 7876265

22. (S)-3-Hydroxydodecanoyl-CoA hydro-lyase (MAR03136), EC 1.3.3.6, 4.2.1.17
   (2E)-dodecenoyl-CoA + H2O → (S)-3-hydroxydodecanoyl-CoA  (mitochondria)
   Genes: hadhaa or hadhab or echs1
   Evidence: PMID 17603022, 1774065, 3597357, 6240978, 7876265, 8012501, 8188243, 13295248

23. (S)-3-hydroxydodecanoyl-CoA:NAD+ oxidoreductase (MAR03137), EC 1.1.1.35, 1.1.1.211
   (S)-3-hydroxydodecanoyl-CoA + NAD+ → 3-oxododecanoyl-CoA + H+ + NADH  (mitochondria)
   Genes: hsd17b10 and (hadhaa or hadhab) and hadh
   Evidence: PMID 10231530, 10329704, 1550553, 1651711, 7150615, 8188243, 8687463, 9553139

24. Decanoyl-CoA:acetyl-CoA C-acyltransferase (MAR03139), EC 2.3.1.16, 1.1.1.211
   3-oxododecanoyl-CoA + CoA → acetyl-CoA + decanoyl-CoA  (mitochondria)
   Genes: (hadhaa or hadhab) and hadhb and acaa2
   Evidence: PMID 1121274, 1679347, 3194209, 6378901, 8241273, 1550553

25. decanoyl-CoA:electron-transfer flavoprotein 2,3-oxidoreductase (MAR03142), EC 1.3.8.7, 1.3.99.-, 1.3.3.6
   decanoyl-CoA + FAD → (2E)-decenoyl-CoA + FADH2  (mitochondria)
   Genes: acox3 or acox1 or acadm or acad9
   Evidence: PMID 13295225, 3597357, 17603022, 1774065, 6240978, 7876265

26. (S)-Hydroxydecanoyl-CoA hydro-lyase (MAR03143), EC 4.2.1.17
   (2E)-decenoyl-CoA + H2O → (S)-hydroxydecanoyl-CoA  (mitochondria)
   Genes: hadhaa or hadhab or echs1
   Evidence: PMID 8012501, 8188243, 13295248

27. (S)-hydroxydecanoyl-CoA:NAD+ oxidoreductase (MAR03144), EC 1.1.1.35, 1.1.1.211
   (S)-hydroxydecanoyl-CoA + NAD+ → 3-oxodecanoyl-CoA + H+ + NADH  (mitochondria)
   Genes: hsd17b10 and (hadhaa or hadhab) and hadh
   Evidence: PMID 10231530, 10329704, 1550553, 1651711, 7150615, 8188243, 8687463, 9553139

28. Octanoyl-CoA:acetyl-CoA C-acyltransferase (MAR03146), EC 2.3.1.16, 1.1.1.211
   3-oxodecanoyl-CoA + CoA → acetyl-CoA + octanoyl-CoA  (mitochondria)
   Genes: (hadhaa or hadhab) and hadhb and acaa2
   Evidence: PMID 1121274, 1679347, 3194209, 6378901, 8241273, 1550553

29. octanoyl-CoA:electron-transfer flavoprotein 2-oxidoreductase (MAR03149), EC 1.3.8.7, 1.3.99.-, 1.3.3.6
   FAD + octanoyl-CoA → (2E)-octenoyl-CoA + FADH2  (mitochondria)
   Genes: acox3 or acox1 or acadm or acad9
   Evidence: PMID 17603022, 1774065, 13295225, 3597357, 6240978, 7876265

30. (S)-Hydroxyoctanoyl-CoA hydro-lyase (MAR03150), EC 4.2.1.17
   (2E)-octenoyl-CoA + H2O → (S)-hydroxyoctanoyl-CoA  (mitochondria)
   Genes: hadhaa or hadhab or echs1
   Evidence: PMID 8012501, 8188243, 13295248

31. (S)-hydroxyoctanoyl-CoA:NAD+ oxidoreductase (MAR03151), EC 1.1.1.35, 1.1.1.211
   (S)-hydroxyoctanoyl-CoA + NAD+ → 3-oxooctanoyl-CoA + H+ + NADH  (mitochondria)
   Genes: hsd17b10 and (hadhaa or hadhab) and hadh
   Evidence: PMID 10231530, 10329704, 1550553, 1651711, 7150615, 8188243, 8687463, 9553139

32. Hexanoyl-CoA:acetyl-CoA C-acyltransferase (MAR03153), EC 2.3.1.16, 1.1.1.211
   3-oxooctanoyl-CoA + CoA → acetyl-CoA + hexanoyl-CoA  (mitochondria)
   Genes: (hadhaa or hadhab) and hadhb and acaa2
   Evidence: PMID 1121274, 1679347, 3194209, 6378901, 8241273, 1550553

33. hexanoyl-CoA:electron-transfer flavoprotein 2,3-oxidoreductase (MAR03156), EC 1.3.8.5, 1.3.3.6
   FAD + hexanoyl-CoA → (2E)-hexenoyl-CoA + FADH2  (mitochondria)
   Genes: acox3 or acox1 or acadsb
   Evidence: PMID 13295225, 3597357, 17603022, 1774065, 6240978, 7876265

34. (S)-Hydroxyhexanoyl-CoA hydro-lyase (MAR03157), EC 4.2.1.17
   (2E)-hexenoyl-CoA + H2O → (S)-hydroxyhexanoyl-CoA  (mitochondria)
   Genes: hadhaa or hadhab or echs1
   Evidence: PMID 8012501, 8188243, 13295248

35. (S)-hydroxyhexanoyl-CoA:NAD+ oxidoreductase (MAR03158), EC 1.1.1.35, 1.1.1.211
   (S)-hydroxyhexanoyl-CoA + NAD+ → 3-oxohexanoyl-CoA + H+ + NADH  (mitochondria)
   Genes: hsd17b10 and (hadhaa or hadhab) and hadh
   Evidence: PMID 10231530, 10329704, 1550553, 1651711, 7150615, 8188243, 8687463, 9553139

36. butanoyl-CoA:acetyl-CoA C-butanoyltransferase (MAR03160), EC 2.3.1.16, 1.1.1.211
   3-oxohexanoyl-CoA + CoA → acetyl-CoA + butyryl-CoA  (mitochondria)
   Genes: (hadhaa or hadhab) and hadhb and acaa2
   Evidence: PMID 10806397, 1121274, 1679347, 1735445, 1979337, 2048733, 3194209, 6378901, 8241273, 1550553

37. enoyl-CoA hydratase ((9E)-tetradecenoyl-CoA) (MAR03398), EC 4.2.1.17, 1.1.1.35, 1.1.1.211, 1.3.8.7, 1.3.8.8, 1.3.8.9, 2.3.1.16
   (9E)-tetradecenoyl-CoA + 6 CoA + 5 FAD + 6 H2O + 6 NAD+ → 7 acetyl-CoA + 5 FADH2 + 6 H+ + 6 NADH  (mitochondria)
   Genes: acaa1 or hsd17b10 or acadvl or hadhaa or hadhab or acadl or acadm or echs1 or hadhb or hadh or acaa2 or acad9

38. enoyl-CoA hydratase ((13Z)-octadecenoyl-CoA) (MAR03406), EC 4.2.1.17, 1.1.1.35, 1.1.1.211, 1.3.8.7, 1.3.8.8, 1.3.8.9, 2.3.1.16
   (13Z)-octadecenoyl-CoA + 8 CoA + 7 FAD + 8 H2O + 8 NAD+ → 9 acetyl-CoA + 7 FADH2 + 8 H+ + 8 NADH  (mitochondria)
   Genes: acaa1 or hsd17b10 or acadvl or hadhaa or hadhab or acadl or acadm or echs1 or hadhb or hadh or acaa2 or acad9

39. enoyl-CoA hydratase ((9E)-octadecenoyl-CoA) (MAR03407), EC 4.2.1.17, 1.1.1.35, 1.1.1.211, 1.3.8.7, 1.3.8.8, 1.3.8.9, 2.3.1.16
   (9E)-octadecenoyl-CoA + 8 CoA + 7 FAD + 8 H2O + 8 NAD+ → 9 acetyl-CoA + 7 FADH2 + 8 H+ + 8 NADH  (mitochondria)
   Genes: acaa1 or hsd17b10 or acadvl or hadhaa or hadhab or acadl or acadm or echs1 or hadhb or hadh or acaa2 or acad9

40. enoyl-CoA hydratase ((7Z)-octadecenoyl-CoA) (MAR03408), EC 4.2.1.17, 1.1.1.35, 1.1.1.211, 1.3.8.7, 1.3.8.8, 1.3.8.9, 2.3.1.16
   (7Z)-octadecenoyl-CoA + 8 CoA + 7 FAD + 8 H2O + 8 NAD+ → 9 acetyl-CoA + 7 FADH2 + 8 H+ + 8 NADH  (mitochondria)
   Genes: acaa1 or hsd17b10 or acadvl or hadhaa or hadhab or acadl or acadm or echs1 or hadhb or hadh or acaa2 or acad9

41. enoyl-CoA hydratase ((6Z,9Z)-octadecadienoyl-CoA) (MAR03409), EC 4.2.1.17, 1.1.1.35, 1.1.1.211, 1.3.8.7, 1.3.8.8, 1.3.8.9, 2.3.1.16
   (6Z,9Z)-octadecadienoyl-CoA + 8 CoA + 6 FAD + 8 H2O + 8 NAD+ → 9 acetyl-CoA + 6 FADH2 + 8 H+ + 8 NADH  (mitochondria)
   Genes: acaa1 or hsd17b10 or acadvl or hadhaa or hadhab or acadl or acadm or echs1 or hadhb or hadh or acaa2 or acad9

42. enoyl-CoA hydratase (9-eicosenoyl-CoA) (MAR03411), EC 4.2.1.17, 1.1.1.35, 1.1.1.211, 1.3.8.7, 1.3.8.8, 1.3.8.9, 2.3.1.16
   9-eicosenoyl-CoA + 9 CoA + 8 FAD + 9 H2O + 9 NAD+ → 10 acetyl-CoA + 8 FADH2 + 9 H+ + 9 NADH  (mitochondria)
   Genes: acaa1 or hsd17b10 or acadvl or hadhaa or hadhab or acadl or acadm or echs1 or hadhb or hadh or acaa2 or acad9

43. enoyl-CoA hydratase ((8Z,11Z)-eicosadienoyl-CoA) (MAR03413), EC 4.2.1.17, 1.1.1.35, 1.1.1.211, 1.3.8.7, 1.3.8.8, 1.3.8.9, 2.3.1.16
   (8Z,11Z)-eicosadienoyl-CoA + 9 CoA + 7 FAD + 9 H2O + 9 NAD+ → 10 acetyl-CoA + 7 FADH2 + 9 H+ + 9 NADH  (mitochondria)
   Genes: acaa1 or hsd17b10 or acadvl or hadhaa or hadhab or acadl or acadm or echs1 or hadhb or hadh or acaa2 or acad9

44. enoyl-CoA hydratase ((5Z,8Z,11Z)-eicosatrienoyl-CoA) (MAR03414), EC 4.2.1.17, 1.1.1.35, 1.1.1.211, 1.3.8.7, 1.3.8.8, 1.3.8.9, 2.3.1.16
   (5Z,8Z,11Z)-eicosatrienoyl-CoA + 9 CoA + 6 FAD + 9 H2O + 9 NAD+ → 10 acetyl-CoA + 6 FADH2 + 9 H+ + 9 NADH  (mitochondria)
   Genes: acaa1 or hsd17b10 or acadvl or hadhaa or hadhab or acadl or acadm or echs1 or hadhb or hadh or acaa2 or acad9

45. enoyl-CoA hydratase ((11Z)-docosenoyl-CoA) (MAR03416), EC 4.2.1.17, 1.1.1.35, 1.1.1.211, 1.3.8.7, 1.3.8.8, 1.3.8.9, 2.3.1.16
   (11Z)-docosenoyl-CoA + 10 CoA + 9 FAD + 10 H2O + 10 NAD+ → 11 acetyl-CoA + 9 FADH2 + 10 H+ + 10 NADH  (mitochondria)
   Genes: acaa1 or hsd17b10 or acadvl or hadhaa or hadhab or acadl or acadm or echs1 or hadhb or hadh or acaa2 or acad9

46. enoyl-CoA hydratase ((7Z,10Z,13Z,16Z)-docosatetraenoyl-CoA) (MAR03421), EC 4.2.1.17, 1.1.1.35, 1.1.1.211, 1.3.8.7, 1.3.8.8, 1.3.8.9, 2.3.1.16
   (7Z,10Z,13Z,16Z)-docosatetraenoyl-CoA + 10 CoA + 6 FAD + 10 H2O + 10 NAD+ → 11 acetyl-CoA + 6 FADH2 + 10 H+ + 10 NADH  (mitochondria)
   Genes: acaa1 or hsd17b10 or acadvl or hadhaa or hadhab or acadl or acadm or echs1 or hadhb or hadh or acaa2 or acad9

47. enoyl-CoA hydratase ((11Z,14Z)-eicosadienoyl-CoA) (MAR03423), EC 4.2.1.17, 1.1.1.35, 1.1.1.211, 1.3.8.7, 1.3.8.8, 1.3.8.9, 2.3.1.16
   (11Z,14Z)-eicosadienoyl-CoA + 9 CoA + 7 FAD + 9 H2O + 9 NAD+ → 10 acetyl-CoA + 7 FADH2 + 9 H+ + 9 NADH  (mitochondria)
   Genes: acaa1 or hsd17b10 or acadvl or hadhaa or hadhab or acadl or acadm or echs1 or hadhb or hadh or acaa2 or acad9

48. enoyl-CoA hydratase ((13Z,16Z)-docosadienoyl-CoA) (MAR03424), EC 4.2.1.17, 1.1.1.35, 1.1.1.211, 1.3.8.7, 1.3.8.8, 1.3.8.9, 2.3.1.16
   (13Z,16Z)-docosadienoyl-CoA + 10 CoA + 8 FAD + 10 H2O + 10 NAD+ → 11 acetyl-CoA + 8 FADH2 + 10 H+ + 10 NADH  (mitochondria)
   Genes: acaa1 or hsd17b10 or acadvl or hadhaa or hadhab or acadl or acadm or echs1 or hadhb or hadh or acaa2 or acad9

49. enoyl-CoA hydratase (10,13,16-docosatrienoyl-CoA) (MAR03425), EC 4.2.1.17, 1.1.1.35, 1.1.1.211, 1.3.8.7, 1.3.8.8, 1.3.8.9, 2.3.1.16
   10,13,16-docosatrienoyl-CoA + 10 CoA + 7 FAD + 10 H2O + 10 NAD+ → 11 acetyl-CoA + 7 FADH2 + 10 H+ + 10 NADH  (mitochondria)
   Genes: acaa1 or hsd17b10 or acadvl or hadhaa or hadhab or acadl or acadm or echs1 or hadhb or hadh or acaa2 or acad9

50. enoyl-CoA hydratase ((8Z,11Z,14Z,17Z)-eicosatetraenoyl-CoA) (MAR03427), EC 4.2.1.17, 1.1.1.35, 1.1.1.211, 1.3.8.7, 1.3.8.8, 1.3.8.9, 2.3.1.16
   (8Z,11Z,14Z,17Z)-eicosatetraenoyl-CoA + 9 CoA + 5 FAD + 9 H2O + 9 NAD+ → 10 acetyl-CoA + 5 FADH2 + 9 H+ + 9 NADH  (mitochondria)
   Genes: acaa1 or hsd17b10 or acadvl or hadhaa or hadhab or acadl or acadm or echs1 or hadhb or hadh or acaa2 or acad9

51. enoyl-CoA hydratase ((5Z,8Z,11Z,14Z,17Z)-eicosapentaenoyl-CoA) (MAR03428), EC 4.2.1.17, 1.1.1.35, 1.1.1.211, 1.3.8.7, 1.3.8.8, 1.3.8.9, 2.3.1.16
   (5Z,8Z,11Z,14Z,17Z)-eicosapentaenoyl-CoA + 9 CoA + 4 FAD + 9 H2O + 9 NAD+ → 10 acetyl-CoA + 4 FADH2 + 9 H+ + 9 NADH  (mitochondria)
   Genes: acaa1 or hsd17b10 or acadvl or hadhaa or hadhab or acadl or acadm or echs1 or hadhb or hadh or acaa2 or acad9

52. enoyl-CoA hydratase ((7Z,10Z,13Z,16Z,19Z)-docosapentaenoyl-CoA) (MAR03429), EC 4.2.1.17, 1.1.1.35, 1.1.1.211, 1.3.8.7, 1.3.8.8, 1.3.8.9, 2.3.1.16
   (7Z,10Z,13Z,16Z,19Z)-docosapentaenoyl-CoA + 10 CoA + 5 FAD + 10 H2O + 10 NAD+ → 11 acetyl-CoA + 5 FADH2 + 10 H+ + 10 NADH  (mitochondria)
   Genes: acaa1 or hsd17b10 or acadvl or hadhaa or hadhab or acadl or acadm or echs1 or hadhb or hadh or acaa2 or acad9

53. enoyl-CoA hydratase ((4Z,7Z,10Z,13Z,16Z,19Z)-docosahexaenoyl-CoA) (MAR03430), EC 4.2.1.17, 1.1.1.35, 1.1.1.211, 1.3.8.7, 1.3.8.8, 1.3.8.9, 2.3.1.16
   (4Z,7Z,10Z,13Z,16Z,19Z)-docosahexaenoyl-CoA + 10 CoA + 4 FAD + 10 H2O + 10 NAD+ → 11 acetyl-CoA + 4 FADH2 + 10 H+ + 10 NADH  (mitochondria)
   Genes: acaa1 or hsd17b10 or acadvl or hadhaa or hadhab or acadl or acadm or echs1 or hadhb or hadh or acaa2 or acad9

54. enoyl-CoA hydratase ((11Z,14Z,17Z)-eicosatrienoyl-CoA) (MAR03431), EC 4.2.1.17, 1.1.1.35, 1.1.1.211, 1.3.8.7, 1.3.8.8, 1.3.8.9, 2.3.1.16
   (11Z,14Z,17Z)-eicosatrienoyl-CoA + 9 CoA + 6 FAD + 9 H2O + 9 NAD+ → 10 acetyl-CoA + 6 FADH2 + 9 H+ + 9 NADH  (mitochondria)
   Genes: acaa1 or hsd17b10 or acadvl or hadhaa or hadhab or acadl or acadm or echs1 or hadhb or hadh or acaa2 or acad9

55. enoyl-CoA hydratase (13,16,19-docosatrienoyl-CoA) (MAR03432), EC 4.2.1.17, 1.1.1.35, 1.1.1.211, 1.3.8.7, 1.3.8.8, 1.3.8.9, 2.3.1.16
   13,16,19-docosatrienoyl-CoA + 10 CoA + 7 FAD + 10 H2O + 10 NAD+ → 11 acetyl-CoA + 7 FADH2 + 10 H+ + 10 NADH  (mitochondria)
   Genes: acaa1 or hsd17b10 or acadvl or hadhaa or hadhab or acadl or acadm or echs1 or hadhb or hadh or acaa2 or acad9

56. enoyl-CoA hydratase (10,13,16,19-docosatetraenoyl-CoA) (MAR03433), EC 4.2.1.17, 1.1.1.35, 1.1.1.211, 1.3.8.7, 1.3.8.8, 1.3.8.9, 2.3.1.16
   10,13,16,19-docosatetraenoyl-CoA + 10 CoA + 6 FAD + 10 H2O + 10 NAD+ → 11 acetyl-CoA + 6 FADH2 + 10 H+ + 10 NADH  (mitochondria)
   Genes: acaa1 or hsd17b10 or acadvl or hadhaa or hadhab or acadl or acadm or echs1 or hadhb or hadh or acaa2 or acad9

57. enoyl-CoA hydratase ((6Z,9Z,12Z,15Z)-octadecatetraenoyl-CoA) (MAR09719), EC 4.2.1.17, 1.1.1.35, 1.1.1.211, 1.3.8.7, 1.3.8.8, 1.3.8.9, 2.3.1.16
   (6Z,9Z,12Z,15Z)-octadecatetraenoyl-CoA + 8 CoA + 4 FAD + 8 H2O + 8 NAD+ → 9 acetyl-CoA + 4 FADH2 + 8 H+ + 8 NADH  (mitochondria)
   Genes: acaa1 or hsd17b10 or acadvl or hadhaa or hadhab or acadl or acadm or echs1 or hadhb or hadh or acaa2 or acad9